Organism: Mus musculus (translated from human by orthology)
Evidence: text mining, prediction, high-throughput screens or automatic expansion of pathway diagrams; not curated as such by hand

Text-mined or predicted regulation:
1. Egf (Pro-epidermal growth factor) acts on [this gene product] [Sparser; PMID 18794154]
2. Hipk3 (Homeodomain-interacting protein kinase 3) acts on [this gene product] [Sparser; PMID 27884605]
3. [this gene product] ([this gene product]) induces transcription of [this gene product] [ExTRI, ReMap, DoRothEA confidence D; PMID 12527906]
4. Transcription factors without a cited paper, each regulates transcription of [this gene product]: Cebpa, E2f4, Ets1, Fos, Foxa1, Gata3, Stat1, Tfap2c [PAZAR, DoRothEA confidence D]; Ctcf [ARACNe-GTEx, PAZAR, DoRothEA confidence D]; E2f1 [ReMap, DoRothEA confidence D]; Egr1 [HOCOMOCO, PAZAR, DoRothEA confidence C]; Irf2, Zhx1 [ARACNe-GTEx, ReMap, DoRothEA confidence C]; Myc, Usf1 [ENCODE-proximal]
5. Phosphorylation at Ser63 by Hipk2 [REACH; PMID 28032861]; Rps6ka3 [RLIMS-P; PMID 21098035]; Egf [Sparser; PMID 18794154]
6. Phosphorylation at Ser196 by Hipk3 [Sparser; PMID 27884605]

Target: Atf1
Identifier: P81269
Protein name: Cyclic AMP-dependent transcription factor ATF-1